MapMan bin: Chromatin organisation > post-translational histone modification > histone lysine methylation > class-III histone methyltransferase (Trithorax)
Species: Dioscorea dumetorum
Database: MapMan bin assignment (PLAZA 5.0)
Identifier: 12.3.3.4
Parent bin: Chromatin organisation > post-translational histone modification > histone lysine methylation

Genes assigned to this bin (11):
DDU314G0142, DDU049G0427, DDU509G0298, DDU152G0004, DDU866G0004, DDU888G0111, DDU556G1211, DDU051G0015, DDU556G0853, DDU274G0125, DDU770G0001
